MapMan bin: Amino acid metabolism > aspartate group amino acid biosynthesis > aspartate-derived amino acids > isoleucine biosynthesis > threonine reactive imine intermediate deaminase *(RidA)
Species: Solanum tuberosum
Database: MapMan bin assignment (Mercator4 v7, UniTato)
Identifier: 4.2.2.8.1
Parent bin: Amino acid metabolism > aspartate group amino acid biosynthesis > aspartate-derived amino acids > isoleucine biosynthesis

Genes assigned to this bin (2):
- Soltu.DM.07G026260
- Soltu.DM.10G001430
